MapMan bin: Photosynthesis > photophosphorylation > linear electron flow > ferredoxin-NADP reductase (FNR) activity > FNR membrane-tethering > FNR-interacting protein (TIC62)
Species: Spirodela polyrhiza
Database: MapMan bin assignment (PLAZA 5.0)
Identifier: 1.1.5.2.2.2
Parent bin: Photosynthesis > photophosphorylation > linear electron flow > ferredoxin-NADP reductase (FNR) activity > FNR membrane-tethering

Genes assigned to this bin (1):
- Spipo2G0115100
